Organism: Chenopodium quinoa
Source: MapMan bin assignment (PLAZA 5.0)

Genes assigned to this bin (2):
- AUR62030207
- AUR62039776

MapMan bin: Cytoskeleton organisation > actin and tubulin folding > Prefoldin co-chaperone complex > component PFD6
Identifier: 20.3.2.6
Parent bin: Cytoskeleton organisation > actin and tubulin folding > Prefoldin co-chaperone complex
